Azonexus hydrophilus NCP973
===========================

Carbohydrate-active enzymes of this genome, by CAZy family (locus or protein name [GenBank protein]).
Taxonomy ID: 418702
Lineage: cellular organisms; Bacteria; Pseudomonadati; Pseudomonadota; Betaproteobacteria; Rhodocyclales; Azonexaceae; Azonexus
Glycoside Hydrolases (GH) in 16 proteins; GlycosylTransferases (GT) in 31 proteins; Carbohydrate Esterases (CE) in 4 proteins; Carbohydrate-Binding Modules (CBM) in 3 proteins

GH3 (1): AADV58_09735 (NagZ) [WZJ20240.1]
GH23 (5): AADV58_12725 (MltF) [WZJ20802.1]; AADV58_08655 [WZJ20034.1]; AADV58_02020 [WZJ21947.1]; AADV58_05100 [WZJ22530.1]; AADV58_04605 [WZJ22440.1]
GH23+CBM50 (1): AADV58_12685 [WZJ20795.1]
GH73 (1): AADV58_14770 (FlgJ) [WZJ21197.1]
GH102 (1): AADV58_04010 [WZJ22329.1]
GH103 (1): AADV58_08555 (MltB) [WZJ20017.1]
GH141 (1): AADV58_11345 [WZJ20548.1]
GH166+CE21 (1): AADV58_16875 [WZJ23430.1]
GH171 (1): AADV58_03965 [WZJ22320.1]
GHnc (3): AADV58_04250 [WZJ22373.1]; AADV58_10070 (MltG) [WZJ20300.1]; AADV58_00980 [WZJ21749.1]
GT2 (5): AADV58_05135 [WZJ22536.1]; AADV58_00765 [WZJ21707.1]; AADV58_16235 [WZJ21480.1]; AADV58_01780 [WZJ21900.1]; AADV58_00735 [WZJ21701.1]
GT2+GTnc (1): AADV58_14615 [WZJ21167.1]
GT4 (10): AADV58_11360 [WZJ20551.1]; AADV58_00760 [WZJ21706.1]; AADV58_11350 (fragment) [WZJ20549.1]; AADV58_00780 [WZJ21710.1]; AADV58_04995 [WZJ22509.1]; AADV58_11340 [WZJ20547.1]; AADV58_00800 [WZJ21714.1]; AADV58_16905 (PelF) [WZJ23436.1]; AADV58_00790 [WZJ21712.1]; AADV58_05055 [WZJ22521.1]
GT9 (4): AADV58_06085 (WaaF) [WZJ22705.1]; AADV58_00750 [WZJ21704.1]; AADV58_02895 (WaaC) [WZJ22115.1]; AADV58_00805 (RfaQ) [WZJ21715.1]
GT19 (1): AADV58_10970 (LpxB) [WZJ20475.1]
GT20 (1): AADV58_15880 (GgpS) [WZJ21409.1]
GT28 (1): AADV58_15675 (MurG) [WZJ21371.1]
GT30 (1): AADV58_02900 (WaaA) [WZJ23128.1]
GT51 (3): AADV58_16395 [WZJ21512.1]; AADV58_02965 (MtgA) [WZJ22127.1]; AADV58_00450 [WZJ21649.1]
GT104 (1): AADV58_09790 [WZJ20251.1]
GT119 (2): AADV58_00975 (RodA) [WZJ21748.1]; AADV58_15680 (FtsW) [WZJ21372.1]
CE4 (2): AADV58_01830 [WZJ21910.1]; AADV58_07315 (PuuE) [WZJ22947.1]
CE11 (1): AADV58_15645 (LpxC) [WZJ21365.1]
CBM50 (2): AADV58_08545 [WZJ20015.1]; AADV58_01545 [WZJ21856.1]